# Cysteine and methionine metabolism - Cupriavidus metallidurans
KEGG pathway rme00270
Organism: Cupriavidus metallidurans (Prokaryotes > Bacteria > Betaproteobacteria > Cupriavidus)
Derived from the reference map by orthology, which does not show that the pathway is active here.
Class: Metabolism > Amino acid metabolism

Cysteine and methionine are sulfur-containing amino acids. Cysteine is synthesized from serine through different pathways in different organism groups. In bacteria and plants, cysteine is converted from serine (via acetylserine) by transfer of hydrogen sulfide. In animals, methionine-derived homocysteine is used as sulfur source and its condensation product with serine (cystathionine) is converted to cysteine. Cysteine is metabolized to pyruvate in multiple routes. Methionine is an essential amino acid, which animals cannot synthesize. In bacteria and plants, methionine is synthesized from aspartate. S-Adenosylmethionine (SAM), synthesized from methionine and ATP, is a methyl group donor in many important transfer reactions including DNA methylation for regulation of gene expression. SAM may also be used to regenerate methionine in the methionine salvage pathway.

Cysteine biosynthesis, serine => cysteine (module M00021, complete in this genome):
Step 1: L-Serine <=> O-Acetyl-L-serine. L-Serine + Acetyl-CoA <=> O-Acetyl-L-serine + CoA (R00586, EC 2.3.1.30). Catalysed by serine O-acetyltransferase: cysE (Rmet_1080).
Step 2: O-Acetyl-L-serine + Hydrogen sulfide => L-Cysteine. O-Acetyl-L-serine + Hydrogen sulfide <=> L-Cysteine + Acetate (R00897, EC 2.5.1.47). Catalysed by cysteine synthase: cysK (Rmet_3819).

Methionine biosynthesis, aspartate => homoserine => methionine (module M00017, partly present):
Step 1: L-Aspartate => 4-Phospho-L-aspartate. ATP + L-Aspartate <=> ADP + 4-Phospho-L-aspartate (R00480, EC 2.7.2.4). Catalysed by aspartate kinase: lysC (Rmet_1089).
Step 2: 4-Phospho-L-aspartate => L-Aspartate 4-semialdehyde. L-Aspartate 4-semialdehyde + Orthophosphate + NADP+ <=> 4-Phospho-L-aspartate + NADPH + H+ (R02291, EC 1.2.1.11). Catalysed by aspartate-semialdehyde dehydrogenase: asd (Rmet_2471).
Step 3: L-Aspartate 4-semialdehyde <=> L-Homoserine. L-Homoserine + NAD+ <=> L-Aspartate 4-semialdehyde + NADH + H+ (R01773, EC 1.1.1.3). Catalysed by homoserine dehydrogenase: thrA (Rmet_1966). Alternatively: L-Homoserine + NADP+ <=> L-Aspartate 4-semialdehyde + NADPH + H+ (R01775, EC 1.1.1.3). Catalysed by homoserine dehydrogenase: thrA.
Step 4: L-Homoserine <=> O-Succinyl-L-homoserine. Succinyl-CoA + L-Homoserine <=> CoA + O-Succinyl-L-homoserine (R01777, EC 2.3.1.46). Catalysed by homoserine O-acetyltransferase/O-succinyltransferase: metX (Rmet_0143), Rmet_4720.
Step 5: O-Succinyl-L-homoserine => L-Cystathionine. Reaction R03260. No gene is listed for this step.
Step 6: From the product of step 3: L-Homoserine => O-Phospho-L-homoserine. Reaction R01771. No gene is listed for this step.
Step 7: O-Phospho-L-homoserine => L-Cystathionine. Reaction R13363. No gene is listed for this step.
Step 8: L-Cystathionine => L-Homocysteine. L-Cystathionine + H2O <=> L-Homocysteine + Ammonia + Pyruvate (R01286, EC 4.4.1.13). Catalysed by cysteine-S-conjugate beta-lyase: metC (Rmet_1364).
Step 9: L-Homocysteine => L-Methionine. 5-Methyltetrahydrofolate + L-Homocysteine <=> Tetrahydrofolate + L-Methionine (R00946, EC 2.1.1.13). Catalysed by 5-methyltetrahydrofolate--homocysteine methyltransferase: bhmT (Rmet_0087), metH (Rmet_0088). Alternatively: 5-Methyltetrahydropteroyltri-L-glutamate + L-Homocysteine <=> Tetrahydropteroyltri-L-glutamate + L-Methionine (R04405, EC 2.1.1.14). Catalysed by 5-methyltetrahydropteroyltriglutamate--homocysteine methyltransferase: metE (Rmet_4564), metE (Rmet_5073).

Methionine degradation (module M00035, partly present):
Step 1: L-Methionine => S-Adenosyl-L-methionine. Orthophosphate + Diphosphate + S-Adenosyl-L-methionine <=> ATP + L-Methionine + H2O (R00177, EC 2.5.1.6). Catalysed by S-adenosylmethionine synthetase: metK (Rmet_0156).
Step 2: S-Adenosyl-L-methionine => S-Adenosyl-L-homocysteine. Reaction R04858. No gene is listed for this step.
Step 3: S-Adenosyl-L-homocysteine => L-Homocysteine. S-Adenosyl-L-homocysteine + H2O <=> Adenosine + L-Homocysteine (R00192, EC 3.13.2.1). Catalysed by adenosylhomocysteinase: ahcY (Rmet_0170).
Step 4: L-Serine + L-Homocysteine => L-Cystathionine. Reaction R01290. No gene is listed for this step.

Further reactions:
* S-Adenosyl-L-methionine => S-Adenosylmethioninamine. S-Adenosyl-L-methionine + H+ <=> S-Adenosylmethioninamine + CO2 (R00178, EC 4.1.1.50). Catalysed by S-adenosylmethionine decarboxylase: speH (Rmet_3457).
* S-Adenosylmethioninamine => 5'-Methylthioadenosine. S-Adenosylmethioninamine + Putrescine <=> 5'-Methylthioadenosine + Spermidine (R01920, EC 2.5.1.16). Catalysed by spermidine synthase: speE (Rmet_2981), Rmet_3461, Rmet_4663.
* 5'-Methylthioadenosine => 5-Methylthio-D-ribose. 5'-Methylthioadenosine + H2O <=> Adenine + 5-Methylthio-D-ribose (R01401, EC 3.2.2.9). Catalysed by adenosylhomocysteine nucleosidase: mtnN (Rmet_3198).
* 5'-Methylthioadenosine => S-Methyl-5-thio-D-ribose 1-phosphate. 5'-Methylthioadenosine + Orthophosphate <=> Adenine + S-Methyl-5-thio-D-ribose 1-phosphate (R01402, EC 2.4.2.28). Catalysed by purine-nucleoside/S-methyl-5'-thioadenosine phosphorylase / adenosine deaminase: Rmet_1354.
* 4-Methylthio-2-oxobutanoic acid => L-Methionine. 4-Methylthio-2-oxobutanoic acid + L-Glutamate <=> L-Methionine + 2-Oxoglutarate (R07396, EC 2.6.1.57). Catalysed by aromatic-amino-acid transaminase: tyrB (Rmet_1018), tyrB (Rmet_4927).
* S-Adenosyl-L-homocysteine => S-Ribosyl-L-homocysteine. S-Adenosyl-L-homocysteine + H2O <=> S-Ribosyl-L-homocysteine + Adenine (R00194, EC 3.2.2.9). Catalysed by adenosylhomocysteine nucleosidase: mtnN.
* Methanethiol => L-Methionine. O-Acetyl-L-homoserine + Methanethiol <=> L-Methionine + Acetate (R00651, EC 2.5.1.49). Catalysed by O-acetylhomoserine (thiol)-lyase: metY (Rmet_1134), metY (Rmet_4606).
* L-Homoserine => O-Acetyl-L-homoserine. Acetyl-CoA + L-Homoserine <=> CoA + O-Acetyl-L-homoserine (R01776, EC 2.3.1.31). Catalysed by homoserine O-acetyltransferase/O-succinyltransferase: metX, Rmet_4720.
* O-Acetyl-L-homoserine => L-Homocysteine. O-Acetyl-L-homoserine + Hydrogen sulfide <=> L-Homocysteine + Acetate (R01287, EC 2.5.1.49). Catalysed by O-acetylhomoserine (thiol)-lyase: metY.
* O-Acetyl-L-homoserine => L-Homocysteine. O-Acetyl-L-homoserine + Thiosulfate + Thioredoxin + H+ <=> L-Homocysteine + Sulfite + Thioredoxin disulfide + Acetate (R02026). Catalysed by O-acetylhomoserine (thiol)-lyase: metY.
* 2-Oxobutanoate <=> (S)-2-Aminobutanoate. (S)-2-Aminobutanoate + 2-Oxoglutarate <=> 2-Oxobutanoate + L-Glutamate (R10991, EC 2.6.1.42). Catalysed by branched-chain amino acid aminotransferase: ilvE (Rmet_0493).
* (S)-2-Aminobutanoate => gamma-L-Glutamyl-L-2-aminobutyrate. ATP + L-Glutamate + (S)-2-Aminobutanoate <=> ADP + Orthophosphate + gamma-L-Glutamyl-L-2-aminobutyrate (R10993, EC 6.3.2.2). Catalysed by glutamate---cysteine ligase: gshA (Rmet_0242).
* O-Succinyl-L-homoserine => L-Homocysteine. O-Succinyl-L-homoserine + Hydrogen sulfide <=> L-Homocysteine + Succinate (R01288, EC 2.5.1.-). Catalysed by O-succinylhomoserine sulfhydrylase: metB (Rmet_2459).
* L-Cysteine <=> Pyruvate. L-Cysteine + H2O <=> Hydrogen sulfide + Pyruvate + Ammonia (R00782, EC 4.4.1.13). Catalysed by cysteine-S-conjugate beta-lyase: metC.
* 3-Sulfino-L-alanine <=> L-Alanine + Sulfur dioxide (R00863, EC 4.1.1.12). Catalysed by aspartate 4-decarboxylase: asdA (Rmet_1984).
* Mercaptopyruvate => 3-Mercaptolactate. 3-Mercaptolactate + NAD+ <=> Mercaptopyruvate + NADH + H+ (R03104, EC 1.1.1.27). Catalysed by L-lactate dehydrogenase: ldh (Rmet_0559).
* Mercaptopyruvate => Pyruvate. Mercaptopyruvate + Thioredoxin <=> Hydrogen sulfide + Pyruvate + Thioredoxin disulfide (R03105, EC 2.8.1.2). Catalysed by thiosulfate/3-mercaptopyruvate sulfurtransferase: sseA (Rmet_2620).
* L-Cysteine <=> D-Cysteine (R00903, EC 5.1.1.10). Catalysed by amino-acid racemase: Rmet_4003.
* L-Cystine => Thiocysteine. L-Cystine + H2O <=> Pyruvate + Ammonia + Thiocysteine (R02408, EC 4.4.1.13). Catalysed by cysteine-S-conjugate beta-lyase: metC.
* L-Serine => Dehydroalanine. L-Serine <=> Dehydroalanine + H2O (R00590, EC 4.3.1.17). Catalysed by L-serine dehydratase: sdaA (Rmet_3483).
* O-Phospho-L-serine <=> 3-Phosphonooxypyruvate. O-Phospho-L-serine + 2-Oxoglutarate <=> 3-Phosphonooxypyruvate + L-Glutamate (R04173, EC 2.6.1.52). Catalysed by phosphoserine aminotransferase: serC (Rmet_0715).
* 3-Phosphonooxypyruvate <=> 3-Phospho-D-glycerate. 3-Phospho-D-glycerate + NAD+ <=> 3-Phosphonooxypyruvate + NADH + H+ (R01513, EC 1.1.1.95). Catalysed by D-3-phosphoglycerate dehydrogenase / 2-oxoglutarate reductase: gyaR (Rmet_3578), Rmet_4234, serA2 (Rmet_4537).
* O-Phospho-L-serine => L-Cysteine. O-Phospho-L-serine + Hydrogen sulfide <=> L-Cysteine + Orthophosphate (R07274, EC 2.5.1.47). Catalysed by cysteine synthase: cysK.
* O-Acetyl-L-serine => S-Sulfo-L-cysteine. O-Acetyl-L-serine + Thiosulfate <=> S-Sulfo-L-cysteine + Acetate (R03132, EC 2.5.1.144). Catalysed by S-sulfo-L-cysteine synthase (O-acetyl-L-serine-dependent): cysM (Rmet_0731).
* (2R)-3-Sulfolactate <=> 3-Sulfopyruvate. (2R)-3-Sulfolactate + NAD+ <=> 3-Sulfopyruvate + NADH + H+ (R07136, EC 1.1.1.37). Catalysed by malate dehydrogenase: mdh (Rmet_2489).

Compounds on the reference map, across all species:
S-Adenosyl-L-methionine; S-Adenosyl-L-homocysteine; Pyruvate; L-Alanine; L-Aspartate; Glutathione; Sulfate; L-Serine; L-Methionine; Sulfite; L-Cysteine; 2-Oxobutanoate; L-Homocysteine; 5'-Methylthioadenosine; 3-Phospho-D-glycerate; L-Homoserine; Hydrogen sulfide; Methanethiol; L-Aspartate 4-semialdehyde; L-Cystine; L-Cysteate; 3-Sulfino-L-alanine; D-Cysteine; Mercaptopyruvate; O-Acetyl-L-serine; O-Phospho-L-serine; O-Acetyl-L-homoserine; O-Phospho-L-homoserine; O-Succinyl-L-homoserine; S-Adenosylmethioninamine; 4-Methylthio-2-oxobutanoic acid; 1-Aminocyclopropane-1-carboxylate; L-Homocystine; Thiocysteine; Dehydroalanine; L-Cystathionine; (S)-2-Aminobutanoate; L-Methionine S-oxide; 4-Phospho-L-aspartate; 5-Methylthio-D-ribose; N-Formylmethionine; 3-Phosphonooxypyruvate; S-Inosyl-L-homocysteine; S-Ribosyl-L-homocysteine; S-Methyl-5-thio-D-ribose 1-phosphate; S-Methyl-5-thio-D-ribulose 1-phosphate; Nicotianamine; Aminoacyl-L-methionine; S-Glutathionyl-L-cysteine; 3-Sulfinylpyruvate; 3-Sulfopyruvate; 3-Mercaptolactate; S-Sulfo-L-cysteine; Ethylene; 3-(Methylthio)propanoate; Sulfur dioxide; 1-Deoxy-D-xylulose 5-phosphate; HSO3-; (S)-3-Sulfolactate; (2R)-3-Sulfolactate; 1,2-Dihydroxy-5-(methylthio)pent-1-en-3-one; 2,3-Diketo-5-methylthiopentyl-1-phosphate; 2-Hydroxy-3-keto-5-methylthiopentenyl-1-phosphate; N-Acyl-L-homoserine lactone; 5'-S-Methyl-5'-thioinosine; gamma-L-Glutamyl-L-2-aminobutyrate; Ophthalmate; S-Methyl-1-thio-D-xylulose 5-phosphate

Modules complete in this genome:
* Cysteine biosynthesis, serine => cysteine (M00021)

Related pathways:
* Glycolysis / Gluconeogenesis; Alanine, aspartate and glutamate metabolism; Glycine, serine and threonine metabolism; Valine, leucine and isoleucine biosynthesis; Taurine and hypotaurine metabolism; Glutathione metabolism; Pyruvate metabolism; Propanoate metabolism; Pantothenate and CoA biosynthesis; Terpenoid backbone biosynthesis; Sulfur metabolism
